Organism: Rattus norvegicus (translated from human by orthology)
Evidence: text mining, prediction, high-throughput screens or automatic expansion of pathway diagrams; not curated as such by hand

Text-mined or predicted regulation:
Src (Proto-oncogene tyrosine-protein kinase Src) acts on [this gene product] [REACH; PMID 32986360]
A6HIJ2 induces transcription of [this gene product] [ExTRI; PMID 20049876]
Jun (Transcription factor Jun) induces transcription of [this gene product] [ExTRI; PMID 21621846]
Transcription factors without a cited paper, each regulates transcription of [this gene product]: A0A8I5ZMQ8, Esr1, Tal1 [PAZAR, DoRothEA confidence D]; Ep300, Max, Nfkb1 [ENCODE-distal]
Phosphorylation at Tyr272 by A6HDR3 [REACH, Sparser; PMID 32986360]; Src [REACH; PMID 32986360]

Target: Havcr2
Identifier: P0C0K5
Protein name: Hepatitis A virus cellular receptor 2 homolog